Siroheme biosynthesis in Kribbella amoyensis

Class: Porphyrin-containing compound metabolism. Proteins placed by automatic annotation (unreviewed entries).

Sub-pathway: sirohydrochlorin from precorrin-2
Step 1 of 1: precorrin-2 dehydrogenase (EC 1.3.1.76). Genes: FB561_5094 (A0A561BYH9)
  precorrin-2 + NAD(+) = sirohydrochlorin + NADH + 2 H(+) [RHEA:15613]
